L-leucine biosynthesis

Organism: Panicum hallii
Source: PhalliiCyc enzyme list, placed on PMN pathways by enzyme name (computationally predicted pathway/genome database)

Identifier: LEUSYN-PWY
Pathway class: L-leucine Biosynthesis
Part of: superpathway of branched chain amino acid biosynthesis
Linked pathways: 3-methyl-2-oxobutanoate -> L-valine biosynthesis
Evidence in the reference record: experimental

Summary (from the reference record of this pathway):
All three branched-chain amino acids, leucine, isoleucine and valine, are essential amino acids, which human and animals must obtain from their diet. The biosynthesis pathways in plants are largely inferred from microbial pathways. Valine and leucine are both derived from pyruvate. Their biosynthesis shares the same initial steps. On the other hand, isoleucine is derived from threonine. However, the isoleucine biosynthesis pathway is almost parallel to valine biosynthesis, except for its first step which involves a threonine deaminase. These two pathways share four common enzymes, each enzyme has dual substrate specificity. Many steps in the branched-chain amino acid biosynthesis pathways are commercially significant targets for herbicides. They include threonine deaminase, acetolactate synthase, and ketol-acid reductoisomerase. This pathway occurs in plastids.

Steps:
1. acetyl-CoA + 3-methyl-2-oxobutanoate + H2O => (2S)-2-isopropylmalate + coenzyme A + H+ (EC 2.3.3.13; 2-ISOPROPYLMALATESYN-RXN)
   enzyme: 2-isopropylmalate synthase, encoded by Pahal.8G025900, Pahal.3G022400
2. (2S)-2-isopropylmalate <=> 2-isopropylmaleate + H2O (EC 4.2.1.33; 3-ISOPROPYLMALISOM-RXN)
   enzyme: (2S)-2-isopropylmalate hydro-lyase (2-isopropylmaleate-forming), encoded by Pahal.1G332400, Pahal.1G020700
3. 2-isopropylmaleate + H2O <=> (2R,3S)-3-isopropylmalate (EC 4.2.1.33; RXN-8991)
   no enzyme is linked to this step in the database
4. (2R,3S)-3-isopropylmalate + NAD+ => (2S)-2-isopropyl-3-oxosuccinate + NADH + H+ (EC 1.1.1.85; 3-ISOPROPYLMALDEHYDROG-RXN)
   enzyme: 3-isopropylmalate dehydrogenase, encoded by Pahal.7G345900
5. H+ + (2S)-2-isopropyl-3-oxosuccinate => 4-methyl-2-oxopentanoate + CO2 (RXN-7800; spontaneous)
6. L-glutamate + 4-methyl-2-oxopentanoate <=> L-leucine + 2-oxoglutarate (EC 2.6.1.6, 2.6.1.42; BRANCHED-CHAINAMINOTRANSFERLEU-RXN)
   enzyme: leucine transaminase, encoded by Pahal.9G394500, Pahal.9G639700, Pahal.9G458500, Pahal.9G544800, Pahal.7G250800

Genes (10): Pahal.8G025900, Pahal.3G022400, Pahal.1G332400, Pahal.1G020700, Pahal.7G345900, Pahal.9G394500, Pahal.9G639700, Pahal.9G458500, Pahal.9G544800, Pahal.7G250800
